A KEGG organism pathway
Organism: Xiphophorus maculatus (southern platyfish) (Eukaryotes > Animals > Fishes > other Teleostei)
Projected from a reference pathway through KEGG orthologs, so not all of it need apply to this organism.

[Genes]
dag1 (102220562): dystroglycan [K06265]
102235305: dystroglycan 1 [K06265]
tfr1b (102225844): transferrin receptor protein 1-like isoform X1 [K06503]
tfr1a (102228337): transferrin receptor protein 1 [K06503]
lamp1b (102230526): lysosome-associated membrane glycoprotein 1-like [K06528]
lamp1a (102236259): lysosome-associated membrane glycoprotein 1 [K06528]
lamp2 (102237515): lysosome-associated membrane glycoprotein 2 isoform X2 [K06528]
111608715: CD209 antigen-like protein E [K06563]
102235215: neuropilin-2-like isoform X1 [K06819]
nrp2a (102235586): neuropilin-2 isoform X2 [K06819]
102223721: myosin-9 isoform X2 [K10352]
102224417: LOW QUALITY PROTEIN: myosin-11-like [K10352]
102225124: myosin-10 isoform X1 [K10352]
102230362: myosin-9-like [K10352]
myh11 (102233824): myosin-11 isoform X3 [K10352]
myh10 (102237249): myosin-10 isoform X1 [K10352]
pcdh1a (102218453): protocadherin-1-like [K16498]
102219051: protocadherin-1-like isoform X1 [K16498]
pcdh7a (102220538): protocadherin-7-like isoform X1 [K16498]
pcdh20l (102221532): protocadherin-20-like [K16498]
pcdh11 (102221589): protocadherin-11 X-linked-like isoform X9 [K16498]
pcdh9 (102222600): protocadherin-9 isoform X1 [K16498]
pcdh7b (102225477): protocadherin-7 isoform X3 [K16498]
pcdh20 (102228583): protocadherin-20 [K16498]

This pathway is Virion - Lassa virus and SFTS virus - Xiphophorus maculatus (southern platyfish).
KEGG pathway xma03273
Class: Genetic Information Processing > Information processing in viruses
